Propanoate metabolism in Bifidobacterium boum DSM 20432
Subsystem of AGORA2 Bifidobacterium boum DSM 20432, a genome-scale metabolic model of Bifidobacterium boum DSM 20432, version 2.01. It holds 9 reactions and 11 genes.

- 2-Hydroxybutyrate + NAD+ <=> 2-Oxobutanoate + H+ + NADH in the cytosol. 2-Hydroxybutyrate:NAD+ Oxidoreductase (EC 1.1.1.27), encoded by g.239935.CDS.1063 or g.239935.CDS.603. Rhea 36374; KEGG R01000; MetaNetX MNXR94796.
- 2-Oxobutanoate + CoA => Formate + Propanoyl-CoA in the cytosol. 2-Oxobutanoate formate lyase (EC 2.3.1.54), encoded by g.239935.CDS.91. MetaNetX MNXR3938.
- phosphate + Propanoyl-CoA => CoA + Propanoyl phosphate in the cytosol. Phosphate acetyltransferase (EC 2.3.1.8), encoded by g.239935.CDS.692. MetaNetX MNXR4501.
- ADP + Propanoyl phosphate <=> ATP + Propionate in the cytosol. Propionate kinase (EC 2.7.2.1), encoded by g.239935.CDS.675. MetaNetX MNXR4375.
- (S)-methylmalonyl-CoA(5-) + Pyruvate <=> Oxaloacetate + Propanoyl-CoA in the cytosol. S 2 Methyl 3 oxopropanoyl CoA pyruvate carboxyltransferase, encoded by g.239935.CDS.317. MetaNetX MNXR84576.
- Malonyl-CoA + Pyruvate <=> Acetyl-CoA + Oxaloacetate in the cytosol. Malonyl CoA pyruvate carboxytransferase, encoded by g.239935.CDS.317. MetaNetX MNXR14578.
- Acetoacetate + ATP + CoA => Acetoacetyl-CoA + AMP + Diphosphate in the cytosol. Acetoacetyl Coenzyme A:Acetate Coa-Transferase (EC 6.2.1.16), encoded by unknown gene and (g.239935.CDS.490 or g.239935.CDS.382 or g.239935.CDS.744). Rhea 16120; KEGG R01357; MetaNetX MNXR95136.
- (Z)-but-2-ene-1,2,3-tricarboxylate + H2O <=> (2S,3R)-3-hydroxybutane-1,2,3-tricarboxylate in the cytosol. 2-Methylisocitrate Dehydratase (EC 4.2.1.99), encoded by g.239935.CDS.966. MetaNetX MNXR3548.
- CoA + 3-oxopropanoate + NADP+ <=> H+ + Malonyl-CoA + NADPH in the cytosol. 3-Oxopropanoate:NADP+ oxidoreductase (decarboxylating, CoA-acetylating), encoded by g.239935.CDS.856. MetaNetX MNXR8994.